One subsystem of Chlorella Ohadii GEM (fayazsoleymani/c_ohadii_GEM), a genome-scale metabolic model of Chlorella ohadii: 3 reactions and 2 genes.
The model file names no subsystems; reactions are grouped by the subsystem or pathway that their identifiers have in BiGG, VMH, KEGG or MetaCyc, so a group may be only a fragment of its pathway.

1. alpha-D-mannosyl-[protein] alpha-1,2 mannosyltransferase
   O-D-MANNOSYL-PROTEIN + GDP-alpha-D-mannose -> Man-12-Man-Proteins + H+ + GDP  (endoplasmicReticulum)
   Genes: KAI7840505.1

2. alpha-D-mannosyl-(1,2)-alpha-D-mannosyl-[protein] alpha-1,2 mannosyltransferase
   Man-12-Man-Proteins + GDP-alpha-D-mannose -> Man-12-Man-12-Man-Proteins + H+ + GDP  (endoplasmicReticulum)
   Genes: KAI7840505.1

3. dolichyl-phosphate mannose synthase;dolichol phosphate mannose synthase;dolichyl-phosphate beta-D-mannosyltransferase, EC 2.4.1.83
   DOLICHOLP + GDP-alpha-D-mannose -> CPD-171 + GDP  (endoplasmicReticulum)
   Genes: KAI7843431.1

Genes: KAI7840505.1, KAI7843431.1

Subsystem: protein O-mannosylation I (yeast)